# Lipid metabolism > sphingolipid biosynthesis > serine C-palmitoyltransferase complex

Organism: Triticum turgidum
Source: MapMan bin assignment (PLAZA 5.0)

Lipid metabolism > sphingolipid biosynthesis > serine C-palmitoyltransferase complex > catalytic subunit LCB1 (2):
TRITD4Av1G035360, TRITD4Bv1G134900

Lipid metabolism > sphingolipid biosynthesis > serine C-palmitoyltransferase complex > catalytic subunit LCB2 (2):
TRITD3Av1G250600 TRITD3Bv1G242450

Identifier: 5.4.1
Parent bin: Lipid metabolism > sphingolipid biosynthesis
Child terms with annotated genes: Lipid metabolism > sphingolipid biosynthesis > serine C-palmitoyltransferase complex > catalytic subunit LCB1 (2); Lipid metabolism > sphingolipid biosynthesis > serine C-palmitoyltransferase complex > catalytic subunit LCB2 (2)
